AGORA2 Bifidobacterium longum ERR2230120: Pyrimidine catabolism
Organism: Bifidobacterium longum ERR2230120
7 reactions and 4 genes.

- dUTP + H2O => dUMP + H+ + Diphosphate in the cytosol. DUTP Diphosphatase (EC 3.6.1.-, 3.6.1.23, 3.6.1.9), encoded by ERR2230120.contigs.RAST.CDS.792.
- dUMP + H2O => Deoxyuridine + phosphate in the cytosol. 5-Nucleotidase (dUMP) (EC 3.1.3.5, 3.1.3.89), encoded by ERR2230120.contigs.RAST.CDS.519 or ERR2230120.contigs.RAST.CDS.530.
- dCMP + H2O => Deoxycytidine + phosphate in the cytosol. 5-Nucleotidase (dCMP) (EC 3.1.3.5, 3.1.3.89), encoded by ERR2230120.contigs.RAST.CDS.530 or ERR2230120.contigs.RAST.CDS.519.
- CMP + H2O => Cytidine + phosphate in the cytosol. 5-Nucleotidase (CMP) (EC 3.1.3.5, 3.1.3.91), encoded by ERR2230120.contigs.RAST.CDS.519 or ERR2230120.contigs.RAST.CDS.530.
- dTMP + H2O => phosphate + Thymidine in the cytosol. 5-Nucleotidase (dTMP) (EC 3.1.3.35, 3.1.3.5, 3.1.3.89), encoded by ERR2230120.contigs.RAST.CDS.530 or ERR2230120.contigs.RAST.CDS.519.
- H2O + P1,P4-Bis(5-uridyl) tetraphosphate; UppppU <=> 2 H+ + UMP + UTP in the cytosol. P1,P4-Bis(5-nucleosyl)-tetraphosphate nucleotidohydrolase (EC 3.6.1.17), encoded by ERR2230120.contigs.RAST.CDS.1616.
- H2O + UMP => phosphate + Uridine in the cytosol. 5-Nucleotidase (UMP) (EC 3.1.3.5), encoded by ERR2230120.contigs.RAST.CDS.530 or ERR2230120.contigs.RAST.CDS.519.